Pathway: Amino sugar and nucleotide sugar metabolism - Chryseobacterium capnotolerans
KEGG pathway ccao00520
Organism: Chryseobacterium capnotolerans (Prokaryotes > Bacteria > Bacteroidota > Chryseobacterium)
Projected from a reference pathway through KEGG orthologs, so not all of it need apply to this organism.
Class: Metabolism > Glycan biosynthesis and metabolism

## UDP-GlcA/GalA biosynthesis, UDP-Glc => UDP-GlcA => UDP-GalA (module M00999, complete in this genome)
(1) UDP-glucose => UDP-glucuronate. UDP-glucose + H2O + 2 NAD+ <=> UDP-glucuronate + 2 NADH + 2 H+ (R00286, EC 1.1.1.22). Catalysed by UDPglucose 6-dehydrogenase: H5J24_20770.
(2) UDP-glucuronate <=> UDP-D-galacturonate (R01385, EC 5.1.3.6). Catalysed by UDP-glucuronate 4-epimerase: H5J24_23425.

## UDP-MurNAc biosynthesis, Fru-6P => UDP-MurNAc (module M00995, partly present)
(1) D-Fructose 6-phosphate => D-Glucosamine 6-phosphate. L-Glutamine + D-Fructose 6-phosphate <=> L-Glutamate + D-Glucosamine 6-phosphate (R00768, EC 2.6.1.16). Catalysed by glutamine---fructose-6-phosphate transaminase (isomerizing): glmS (H5J24_17885).
(2) D-Glucosamine 6-phosphate <=> alpha-D-Glucosamine 1-phosphate. Reaction R02060. No gene is listed for this step.
(3) alpha-D-Glucosamine 1-phosphate => N-Acetyl-alpha-D-glucosamine 1-phosphate. Reaction R05332. No gene is listed for this step.
(4) N-Acetyl-alpha-D-glucosamine 1-phosphate => UDP-N-acetyl-alpha-D-glucosamine. Reaction R00416. No gene is listed for this step.
(5) UDP-N-acetyl-alpha-D-glucosamine => UDP-N-acetyl-3-(1-carboxyvinyl)-D-glucosamine. Phosphoenolpyruvate + UDP-N-acetyl-alpha-D-glucosamine <=> UDP-N-acetyl-3-(1-carboxyvinyl)-D-glucosamine + Orthophosphate (R00660, EC 2.5.1.7). Catalysed by UDP-N-acetylglucosamine 1-carboxyvinyltransferase: murA (H5J24_02505).
(6) UDP-N-acetyl-3-(1-carboxyvinyl)-D-glucosamine => UDP-N-acetylmuramate. UDP-N-acetylmuramate + NAD+ <=> UDP-N-acetyl-3-(1-carboxyvinyl)-D-glucosamine + NADH + H+ (R03191, EC 1.3.1.98). Catalysed by UDP-N-acetylmuramate dehydrogenase: murB (H5J24_02435). Alternatively: UDP-N-acetylmuramate + NADP+ <=> UDP-N-acetyl-3-(1-carboxyvinyl)-D-glucosamine + NADPH + H+ (R03192, EC 1.3.1.98). Catalysed by UDP-N-acetylmuramate dehydrogenase: murB.

## UDP-Glc biosynthesis, Glc => UDP-Glc (module M00549, partly present)
(1) alpha-D-Glucose => alpha-D-Glucose 6-phosphate. ATP + alpha-D-Glucose <=> ADP + alpha-D-Glucose 6-phosphate (R01786, EC 2.7.1.2). Catalysed by glucokinase: H5J24_14925; glucokinase: H5J24_23385.
(2) alpha-D-Glucose 6-phosphate <=> D-Glucose 1-phosphate. D-Glucose 1-phosphate <=> alpha-D-Glucose 6-phosphate (R00959, EC 5.4.2.2). Catalysed by phosphoglucomutase: H5J24_08795.
(3) D-Glucose 1-phosphate <=> UDP-glucose. Reaction R00289. No gene is listed for this step.

## UDP-MurNAc biosynthesis, anhMurNAc => UDP-MurNAc (module M00996, partly present)
(1) 1,6-Anhydro-N-acetyl-beta-muramate => N-Acetylmuramic acid 6-phosphate. Reaction R12755. No gene is listed for this step.
(2) N-Acetylmuramic acid 6-phosphate => N-Acetylmuramate. Reaction R11785. No gene is listed for this step.
(3) N-Acetylmuramate => N-Acetylmuramic acid alpha-1-phosphate. N-Acetylmuramate + ATP <=> N-Acetylmuramic acid alpha-1-phosphate + ADP (R11024, EC 2.7.1.221). Catalysed by N-acetylmuramate 1-kinase: H5J24_21140.
(4) N-Acetylmuramic acid alpha-1-phosphate => UDP-N-acetylmuramate. N-Acetylmuramic acid alpha-1-phosphate + UTP <=> UDP-N-acetylmuramate + Diphosphate (R11025, EC 2.7.7.99). Catalysed by N-acetyl-alpha-D-muramate 1-phosphate uridylyltransferase: H5J24_21150.

## Further reactions
- D-Mannose 1-phosphate <=> GDP-mannose. GTP + D-Mannose 1-phosphate <=> Diphosphate + GDP-mannose (R00885, EC 2.7.7.13). Catalysed by mannose-1-phosphate guanylyltransferase: H5J24_03255, H5J24_22480.
- UDP-glucose <=> UDP-alpha-D-galactose (R00291, EC 5.1.3.2). Catalysed by UDP-glucose 4-epimerase: galE (H5J24_13295).
- N-Acetyl-D-glucosamine => N-Acetyl-alpha-D-glucosamine 1-phosphate. N-Acetyl-D-glucosamine + ATP <=> N-Acetyl-alpha-D-glucosamine 1-phosphate + ADP (R08968, EC 2.7.1.162, 2.7.1.-). Catalysed by N-acetylmuramate 1-kinase: H5J24_21140.
- Chitobiose => N-Acetyl-D-glucosamine. Chitobiose + H2O <=> 2 N-Acetyl-D-glucosamine (R00022, EC 3.2.1.52). Catalysed by beta-N-acetylhexosaminidase: H5J24_19610; hexosaminidase: H5J24_14160.
- alpha-D-Glucose 6-phosphate <=> beta-D-Fructose 6-phosphate (R02740, EC 5.3.1.9). Catalysed by glucose-6-phosphate isomerase: pgi (H5J24_23980).
- alpha-D-Glucose 6-phosphate <=> D-Fructose 6-phosphate (R13199, EC 5.3.1.9). Catalysed by glucose-6-phosphate isomerase: pgi.
- D-Glucose 1-phosphate <=> ADP-glucose. ATP + D-Glucose 1-phosphate <=> Diphosphate + ADP-glucose (R00948, EC 2.7.7.27). Catalysed by glucose-1-phosphate adenylyltransferase: H5J24_08275.
- D-Glucose 1-phosphate => dTDP-glucose. dTTP + D-Glucose 1-phosphate <=> Diphosphate + dTDP-glucose (R02328, EC 2.7.7.24). Catalysed by glucose-1-phosphate thymidylyltransferase: H5J24_19570, rfbA (H5J24_20780).
- D-Fructose => D-Fructose 6-phosphate. ATP + D-Fructose <=> ADP + D-Fructose 6-phosphate (R00760, EC 2.7.1.4). Catalysed by fructokinase: H5J24_15570.

## Modules complete in this genome
- UDP-GlcA/GalA biosynthesis, UDP-Glc => UDP-GlcA => UDP-GalA (M00999)
